# Glycine, serine and threonine metabolism - Olleya sp. Bg11-27
KEGG pathway oll00260
Organism: Olleya sp. Bg11-27 (Prokaryotes > Bacteria > Bacteroidota > Olleya)
Genes are placed on KEGG's reference pathway by orthology. The organism may not use every step.
Class: Metabolism > Amino acid metabolism

Threonine biosynthesis, aspartate => homoserine => threonine (module M00018, complete in this genome)
1) L-Aspartate => 4-Phospho-L-aspartate. ATP + L-Aspartate <=> ADP + 4-Phospho-L-aspartate (R00480, EC 2.7.2.4). Catalysed by aspartate kinase: CW732_04100, CW732_04985; bifunctional aspartokinase / homoserine dehydrogenase 1: CW732_06180, CW732_11805.
2) 4-Phospho-L-aspartate => L-Aspartate 4-semialdehyde. L-Aspartate 4-semialdehyde + Orthophosphate + NADP+ <=> 4-Phospho-L-aspartate + NADPH + H+ (R02291, EC 1.2.1.11). Catalysed by aspartate-semialdehyde dehydrogenase: CW732_02460.
3) L-Aspartate 4-semialdehyde <=> L-Homoserine. L-Homoserine + NAD+ <=> L-Aspartate 4-semialdehyde + NADH + H+ (R01773, EC 1.1.1.3). Catalysed by bifunctional aspartokinase / homoserine dehydrogenase 1: CW732_06180, CW732_11805. Alternatively: L-Homoserine + NADP+ <=> L-Aspartate 4-semialdehyde + NADPH + H+ (R01775, EC 1.1.1.3). Catalysed by bifunctional aspartokinase / homoserine dehydrogenase 1: CW732_06180, CW732_11805.
4) L-Homoserine => O-Phospho-L-homoserine. ATP + L-Homoserine <=> ADP + O-Phospho-L-homoserine (R01771, EC 2.7.1.39). Catalysed by homoserine kinase: CW732_11800.
5) O-Phospho-L-homoserine => L-Threonine. O-Phospho-L-homoserine + H2O <=> L-Threonine + Orthophosphate (R01466, EC 4.2.3.1). Catalysed by threonine synthase: CW732_11795.

Serine biosynthesis, glycerate-3P => serine (module M00020, complete in this genome)
1) 3-Phospho-D-glycerate <=> 3-Phosphonooxypyruvate. 3-Phospho-D-glycerate + NAD+ <=> 3-Phosphonooxypyruvate + NADH + H+ (R01513, EC 1.1.1.95). Catalysed by D-3-phosphoglycerate dehydrogenase / 2-oxoglutarate reductase: CW732_05015, CW732_13630.
2) 3-Phosphonooxypyruvate <=> O-Phospho-L-serine. O-Phospho-L-serine + 2-Oxoglutarate <=> 3-Phosphonooxypyruvate + L-Glutamate (R04173, EC 2.6.1.52). Catalysed by phosphoserine aminotransferase: CW732_13625.
3) O-Phospho-L-serine => L-Serine. O-Phospho-L-serine + H2O <=> L-Serine + Orthophosphate (R00582, EC 3.1.3.3). Catalysed by phosphoserine phosphatase: serB (CW732_12070).

Glycine cleavage system (module M00621, complete in this genome)
1) Glycine + Lipoylprotein <=> [Protein]-S8-aminomethyldihydrolipoyllysine + CO2 (R03425, EC 1.4.4.2). Catalysed by glycine cleavage system P protein (glycine dehydrogenase): gcvP (CW732_07290).
2) [Protein]-S8-aminomethyldihydrolipoyllysine + Tetrahydrofolate <=> Dihydrolipoylprotein + 5,10-Methylenetetrahydrofolate + Ammonia (R04125, EC 2.1.2.10). Catalysed by glycine cleavage system T protein (aminomethyltransferase): gcvT (CW732_13780).
3) Dihydrolipoylprotein => Lipoylprotein. Dihydrolipoylprotein + NAD+ <=> Lipoylprotein + NADH + H+ (R03815, EC 1.8.1.4). Catalysed by dihydrolipoyl dehydrogenase: lpdA (CW732_11245), lpdA (CW732_14265).
4) From the substrate of step 2: Glycine + Tetrahydrofolate => Ammonia + 5,10-Methylenetetrahydrofolate. Glycine + Tetrahydrofolate + NAD+ <=> 5,10-Methylenetetrahydrofolate + Ammonia + CO2 + NADH + H+ (R01221, EC 1.4.1.27). Catalysed by glycine cleavage system P protein (glycine dehydrogenase): gcvP; dihydrolipoyl dehydrogenase: lpdA; glycine cleavage system T protein (aminomethyltransferase): gcvT; glycine cleavage system H protein: gcvH (CW732_00760).

Cysteine biosynthesis, homocysteine + serine => cysteine (module M00338, complete in this genome)
1) L-Serine + L-Homocysteine => L-Cystathionine. L-Serine + L-Homocysteine <=> L-Cystathionine + H2O (R01290, EC 4.2.1.22). Catalysed by cystathionine beta-synthase: CW732_13885, CW732_18185.
2) L-Cystathionine <=> L-Cysteine. L-Cystathionine + H2O <=> L-Cysteine + Ammonia + 2-Oxobutanoate (R01001, EC 4.4.1.1). Catalysed by cystathionine gamma-lyase: CW732_01890.

Further reactions
- Glycine <=> L-Serine. 5,10-Methylenetetrahydrofolate + Glycine + H2O <=> Tetrahydrofolate + L-Serine (R00945, EC 2.1.2.1). Catalysed by glycine hydroxymethyltransferase: glyA (CW732_10660).
- L-Serine => Pyruvate. L-Serine <=> Pyruvate + Ammonia (R00220, EC 4.3.1.17, 4.3.1.19). Catalysed by L-serine dehydratase: CW732_11365; threonine dehydratase: CW732_02790.
- L-Threonine <=> Glycine. L-Threonine <=> Glycine + Acetaldehyde (R00751, EC 4.1.2.48). Catalysed by threonine aldolase: CW732_13905.
- Glycine <=> L-2-Amino-3-oxobutanoic acid. Acetyl-CoA + Glycine <=> CoA + L-2-Amino-3-oxobutanoic acid (R00371, EC 2.3.1.29). Catalysed by glycine C-acetyltransferase: kbl (CW732_02330), CW732_13880.
- Glycine <=> Glyoxylate. Glycine + 2-Oxoglutarate <=> Glyoxylate + L-Glutamate (R00372, EC 2.6.1.44). Catalysed by alanine-glyoxylate transaminase / serine-glyoxylate transaminase / serine-pyruvate transaminase: CW732_08920.
- Glycine <=> L-Allothreonine. L-Allothreonine <=> Glycine + Acetaldehyde (R06171, EC 4.1.2.48). Catalysed by threonine aldolase: CW732_13905.
- L-Threonine => 2-Oxobutanoate. L-Threonine <=> 2-Oxobutanoate + Ammonia (R00996, EC 4.3.1.19). Catalysed by threonine dehydratase: CW732_02790.
- L-Serine <=> Hydroxypyruvate. L-Serine + Pyruvate <=> Hydroxypyruvate + L-Alanine (R00585, EC 2.6.1.51). Catalysed by alanine-glyoxylate transaminase / serine-glyoxylate transaminase / serine-pyruvate transaminase: CW732_08920.
- L-Serine <=> Glycine. L-Serine + Glyoxylate <=> Hydroxypyruvate + Glycine (R00588, EC 2.6.1.45). Catalysed by alanine-glyoxylate transaminase / serine-glyoxylate transaminase / serine-pyruvate transaminase: CW732_08920.
- L-Serine => L-Cysteine. L-Serine + Hydrogen sulfide <=> L-Cysteine + H2O (R00891, EC 4.2.1.22). Catalysed by cystathionine beta-synthase: CW732_13885, CW732_18185.
- L-Serine => Phosphatidylserine. CDP-diacylglycerol + L-Serine <=> CMP + Phosphatidylserine (R01800, EC 2.7.8.8). Catalysed by CDP-diacylglycerol---serine O-phosphatidyltransferase: CW732_09160.
- L-Serine => L-Tryptophan. L-Serine + Indoleglycerol phosphate <=> L-Tryptophan + D-Glyceraldehyde 3-phosphate + H2O (R02722, EC 4.2.1.20). Catalysed by tryptophan synthase alpha chain: CW732_18630; tryptophan synthase beta chain: trpB (CW732_18620).
- 2-Phospho-D-glycerate <=> 3-Phospho-D-glycerate (R01518, EC 5.4.2.11, 5.4.2.12). Catalysed by 2,3-bisphosphoglycerate-dependent phosphoglycerate mutase: CW732_10580; 2,3-bisphosphoglycerate-independent phosphoglycerate mutase: CW732_00145.

Modules complete in this genome
- Serine biosynthesis, glycerate-3P => serine (M00020)
- Cysteine biosynthesis, homocysteine + serine => cysteine (M00338)
- Threonine biosynthesis, aspartate => homoserine => threonine (M00018)
- Glycine cleavage system (M00621)
